Organism: Nocardia terrae. Proteins placed by automatic annotation (unreviewed entries).

Member: D-alanine--D-alanine ligase (EC 6.3.2.4). Genes: ddl (GPX89_04410, A0A7K1UQ87)
  2 D-alanine + ATP = D-alanyl-D-alanine + ADP + phosphate + H(+) [RHEA:11224]
Member: UDP-N-acetylmuramate dehydrogenase (EC 1.3.1.98). Genes: murB (GPX89_40940, A0A7K1VAB1)
  UDP-N-acetyl-alpha-D-muramate + NADP(+) = UDP-N-acetyl-3-O-(1-carboxyvinyl)-alpha-D-glucosamine + NADPH + H(+) [RHEA:12248]
Member: UDP-N-acetylmuramoyl-L-alanine--D-glutamate ligase (EC 6.3.2.9). Genes: murD (GPX89_33525, A0A7K1V6G9)
  UDP-N-acetyl-alpha-D-muramoyl-L-alanine + D-glutamate + ATP = UDP-N-acetyl-alpha-D-muramoyl-L-alanyl-D-glutamate + ADP + phosphate + H(+) [RHEA:16429]
Member: UDP-N-acetylglucosamine 1-carboxyvinyltransferase (EC 2.5.1.7). Genes: murA (GPX89_15390, A0A7K1UW71)
  phosphoenolpyruvate + UDP-N-acetyl-alpha-D-glucosamine = UDP-N-acetyl-3-O-(1-carboxyvinyl)-alpha-D-glucosamine + phosphate [RHEA:18681]
Member: UDP-N-acetylmuramate--L-alanine ligase (EC 6.3.2.8). Genes: murC (GPX89_33515, A0A7K1V682)
  UDP-N-acetyl-alpha-D-muramate + L-alanine + ATP = UDP-N-acetyl-alpha-D-muramoyl-L-alanine + ADP + phosphate + H(+) [RHEA:23372]
Member: UDP-N-acetylmuramoyl-L-alanyl-D-glutamate--2,6-diaminopimelate ligase (EC 6.3.2.13). Genes: murE (GPX89_33540, A0A7K1V678)
  UDP-N-acetyl-alpha-D-muramoyl-L-alanyl-D-glutamate + meso-2,6-diaminopimelate + ATP = UDP-N-acetyl-alpha-D-muramoyl-L-alanyl-gamma-D-glutamyl-meso-2,6-diaminopimelate + ADP + phosphate + H(+) [RHEA:23676]
Member: peptidoglycan glycosyltransferase (EC 2.4.99.28). Genes: ftsW (GPX89_33520, A0A7K1V6D5)
  [GlcNAc-(1->4)-Mur2Ac(oyl-L-Ala-gamma-D-Glu-L-Lys-D-Ala-D-Ala)](n)-di-trans,octa-cis-undecaprenyl diphosphate + beta-D-GlcNAc-(1->4)-Mur2Ac(oyl-L-Ala-gamma-D-Glu-L-Lys-D-Ala-D-Ala)-di-trans,octa-cis-undecaprenyl diphosphate = [GlcNAc-(1->4)-Mur2Ac(oyl-L-Ala-gamma-D-Glu-L-Lys-D-Ala-D-Ala)](n+1)-di-trans,octa-cis-undecaprenyl diphosphate + di-trans,octa-cis-undecaprenyl diphosphate + H(+) [RHEA:23708]
Member: UDP-N-acetylmuramoyl-tripeptide--D-alanyl-D-alanine ligase (EC 6.3.2.10). Genes: murF (GPX89_33535, A0A7K1V6N3)
  D-alanyl-D-alanine + UDP-N-acetyl-alpha-D-muramoyl-L-alanyl-gamma-D-glutamyl-meso-2,6-diaminopimelate + ATP = UDP-N-acetyl-alpha-D-muramoyl-L-alanyl-gamma-D-glutamyl-meso-2,6-diaminopimeloyl-D-alanyl-D-alanine + ADP + phosphate + H(+) [RHEA:28374]
Member: phospho-N-acetylmuramoyl-pentapeptide-transferase (EC 2.7.8.13). Genes: mraY (GPX89_14765, A0A7K1UVU1), mraY (GPX89_33530, A0A7K1V7S1), mraY (GPX89_36780, A0A7K1V9I1)
  UDP-N-acetyl-alpha-D-muramoyl-L-alanyl-gamma-D-glutamyl-meso-2,6-diaminopimeloyl-D-alanyl-D-alanine + di-trans,octa-cis-undecaprenyl phosphate = di-trans,octa-cis-undecaprenyl diphospho-N-acetyl-alpha-D-muramoyl-L-alanyl-D-glutamyl-meso-2,6-diaminopimeloyl-D-alanyl-D-alanine + UMP [RHEA:28386]
Member: undecaprenyldiphospho-muramoylpentapeptide beta-N-acetylglucosaminyltransferase (EC 2.4.1.227). Genes: murG (GPX89_29565, A0A7K1V4M0)
  di-trans,octa-cis-undecaprenyl diphospho-N-acetyl-alpha-D-muramoyl-L-alanyl-D-glutamyl-meso-2,6-diaminopimeloyl-D-alanyl-D-alanine + UDP-N-acetyl-alpha-D-glucosamine = di-trans,octa-cis-undecaprenyl diphospho-[N-acetyl-alpha-D-glucosaminyl-(1->4)]-N-acetyl-alpha-D-muramoyl-L-alanyl-D-glutamyl-meso-2,6-diaminopimeloyl-D-alanyl-D-alanine + UDP + H(+) [RHEA:31227]
Member: lipid II isoglutaminyl synthase (glutamine-hydrolyzing) (EC 6.3.5.13); glutaminase (EC 3.5.1.2). Genes: gatD (GPX89_20340, A0A7K1UYW5)
  beta-D-GlcNAc-(1->4)-Mur2Ac(oyl-L-Ala-gamma-D-Glu-L-Lys-D-Ala-D-Ala)-di-trans,octa-cis-undecaprenyl diphosphate + L-glutamine + ATP + H2O = beta-D-GlcNAc-(1->4)-Mur2Ac(oyl-L-Ala-D-isoglutaminyl-L-Lys-D-Ala-D-Ala)-di-trans,octa-cis-undecaprenyl diphosphate + L-glutamate + ADP + phosphate + H(+) [RHEA:57928]
  L-glutamine + H2O = L-glutamate + NH4(+) [RHEA:15889]
Member: lipid II isoglutaminyl synthase (glutamine-hydrolyzing) (EC 6.3.5.13). Genes: murT (GPX89_20345, A0A7K1UZ46)
  beta-D-GlcNAc-(1->4)-Mur2Ac(oyl-L-Ala-gamma-D-Glu-L-Lys-D-Ala-D-Ala)-di-trans,octa-cis-undecaprenyl diphosphate + L-glutamine + ATP + H2O = beta-D-GlcNAc-(1->4)-Mur2Ac(oyl-L-Ala-D-isoglutaminyl-L-Lys-D-Ala-D-Ala)-di-trans,octa-cis-undecaprenyl diphosphate + L-glutamate + ADP + phosphate + H(+) [RHEA:57928]
  beta-D-GlcNAc-(1->4)-Mur2Ac(oyl-L-Ala-gamma-D-O-P-Glu-L-Lys-D-Ala-D-Ala)-di-trans,octa-cis-undecaprenyl diphosphate + NH4(+) = beta-D-GlcNAc-(1->4)-Mur2Ac(oyl-L-Ala-D-isoglutaminyl-L-Lys-D-Ala-D-Ala)-di-trans,octa-cis-undecaprenyl diphosphate + phosphate + H(+) [RHEA:57932]
  beta-D-GlcNAc-(1->4)-Mur2Ac(oyl-L-Ala-gamma-D-Glu-L-Lys-D-Ala-D-Ala)-di-trans,octa-cis-undecaprenyl diphosphate + ATP = beta-D-GlcNAc-(1->4)-Mur2Ac(oyl-L-Ala-gamma-D-O-P-Glu-L-Lys-D-Ala-D-Ala)-di-trans,octa-cis-undecaprenyl diphosphate + ADP [RHEA:59488]
Other members. Genes: GPX89_01670 (A0A7K1UPX1), GPX89_07000 (A0A7K1URM0), GPX89_10375 (A0A7K1UTH3), GPX89_21970 (A0A7K1V167), GPX89_27540 (A0A7K1V3H1), GPX89_40945 (A0A7K1VAB6), GPX89_42110 (A0A7K1VAY6)

Pathway: peptidoglycan biosynthesis (cell wall biogenesis) in Nocardia terrae.
